Organism: Roseovarius gaetbuli. Proteins placed by automatic annotation (unreviewed entries).

Sub-pathway: L-glutamate from L-proline
Step 2 of 2: L-glutamate gamma-semialdehyde dehydrogenase (EC 1.2.1.88); proline dehydrogenase (EC 1.5.5.2). Genes: putA (ROG8370_03170, A0A1X7A1W1)
  L-glutamate 5-semialdehyde + NAD(+) + H2O = L-glutamate + NADH + 2 H(+) [RHEA:30235]
  L-proline + a quinone = (S)-1-pyrroline-5-carboxylate + a quinol + H(+) [RHEA:23784]

Pathway: L-proline degradation into L-glutamate (amino-acid degradation) in Roseovarius gaetbuli.
